MapMan bin: Photosynthesis > photophosphorylation > cytochrome b6/f complex > assembly > CCB cytochrome b6 maturation system (system IV) > assembly factor (CCB4)
Species: Helianthus annuus
Database: MapMan bin assignment (PLAZA 5.0)
Identifier: 1.1.2.9.1.4
Parent bin: Photosynthesis > photophosphorylation > cytochrome b6/f complex > assembly > CCB cytochrome b6 maturation system (system IV)

Genes assigned to this bin (1):
- HanXRQChr09g0267151
